Organism: Selaginella moellendorffii
Source: MapMan bin assignment (PLAZA 5.0)

Genes assigned to this bin (1):
- SMO266G0038

MapMan bin: Lipid metabolism > fatty acid biosynthesis > endoplasmic reticulum-localized fatty acid elongase (FAE) system > fatty acid elongation complex > 3-hydroxyacyl-CoA dehydratase (HCD)
Identifier: 5.1.6.1.2
Parent bin: Lipid metabolism > fatty acid biosynthesis > endoplasmic reticulum-localized fatty acid elongase (FAE) system > fatty acid elongation complex
